DNA replication in Paenibacillus albiflavus

Class: Genetic information processing. Proteins placed by automatic annotation (unreviewed entries).

Member: ribonucleoside-diphosphate reductase (EC 1.17.4.1). Genes: nrdE (E0485_04445, A0A4R4EL94), nrdF (E0485_04450, A0A4R4ENK1)
  a 2'-deoxyribonucleoside 5'-diphosphate + [thioredoxin]-disulfide + H2O = a ribonucleoside 5'-diphosphate + [thioredoxin]-dithiol [RHEA:23252]
